1-deoxy-D-xylulose 5-phosphate biosynthesis in Flavobacterium cerinum

Class: Metabolic intermediate biosynthesis. Proteins placed by automatic annotation (unreviewed entries).

Sub-pathway: 1-deoxy-D-xylulose 5-phosphate from D-glyceraldehyde 3-phosphate and pyruvate
Step 1 of 1: 1-deoxy-D-xylulose-5-phosphate synthase (EC 2.2.1.7). Genes: dxs (EPI11_14715, A0A444GSM6)
  D-glyceraldehyde 3-phosphate + pyruvate + H(+) = 1-deoxy-D-xylulose 5-phosphate + CO2 [RHEA:12605]
